Organism: Sedimentisphaera salicampi ST-PulAB-D4, genome GCF_002117005.1 (Planctomycetota); 6 of 9 orthologous groups of one pathway present.

- FolE, GTP cyclohydrolase I (COG0302; EC 3.5.4.16): STSP1_RS01460 (WP_085754649.1, 197 aa)
- NIF3, GTP cyclohydrolase II (COG0327; EC 3.5.4.16): STSP1_RS08920 (WP_085756007.1, 372 aa)
- PhoA, Alkaline phosphatase (COG1785; EC 3.1.3.1): STSP1_RS07295 (WP_085755724.1, 543 aa), STSP1_RS09295 (WP_161491696.1, 517 aa)
- FolK, 7,8-dihydro-6-hydroxymethylpterin-pyrophosphokinase (COG0801; EC 2.7.6.3): STSP1_RS05505 (WP_085755393.1, 359 aa)
- FolP, Dihydropteroate synthase (COG0294; EC 2.5.1.15): STSP1_RS01685 (WP_085754689.1, 277 aa)
- FolC, Folylpolyglutamate synthase/Dihydrofolate synthase (COG0285; EC 6.3.2.12;EC 6.3.2.17): STSP1_RS07755 (WP_085755811.1, 475 aa)
Not found in this genome: FolE2 (COG1469), FolB (COG1539), FolA (COG0262)

Pathway or system: Folate biosynthesis.
